Predicted complex EMC10-EMC2-EMC3-EMC4 and others
Organism: Homo sapiens
Complex Portal accession: CPX-14823

Components:
EMC8 (ER membrane protein complex subunit 8, UniProt O43402)
EMC2 (ER membrane protein complex subunit 2, UniProt Q15006)
EMC4 (ER membrane protein complex subunit 4, UniProt Q5J8M3)
EMC10 (ER membrane protein complex subunit 10, UniProt Q5UCC4)
NADSYN1 (Glutamine-dependent NAD(+) synthetase, UniProt Q6IA69)
EMC6 (ER membrane protein complex subunit 6, UniProt Q9BV81)
EMC7 (Endoplasmic reticulum membrane protein complex subunit 7, UniProt Q9NPA0)
EMC3 (ER membrane protein complex subunit 3, UniProt Q9P0I2)
EMC9 (ER membrane protein complex subunit 9, UniProt Q9Y3B6)

hu.MAP: huMAP3_12199.1
Evidence: machine learning method evidence used in automatic assertion (ECO:0008004)